# D-Amino acid metabolism - Euwallacea similis
KEGG pathway esim00470
Organism: Euwallacea similis (Eukaryotes > Animals > Insects > Coleoptera)
The steps and any description are KEGG's general ones. This genome's genes are matched to them by orthology.
Class: Metabolism > Metabolism of other amino acids

[Reactions]
* cis-4-Hydroxy-D-proline => 1-Pyrroline-4-hydroxy-2-carboxylate. cis-4-Hydroxy-D-proline + Oxygen <=> 1-Pyrroline-4-hydroxy-2-carboxylate + Hydrogen peroxide (R04221, EC 1.4.3.3). Catalysed by D-amino-acid oxidase: Daao2 (136410401).
* D-Ornithine => 5-Amino-2-oxopentanoic acid. D-Ornithine + H2O + Oxygen <=> 5-Amino-2-oxopentanoic acid + Ammonia + Hydrogen peroxide (R02457, EC 1.4.3.3). Catalysed by D-amino-acid oxidase: Daao2.
* D-Arginine => 5-Guanidino-2-oxopentanoate. D-Arginine + H2O + Oxygen <=> 5-Guanidino-2-oxopentanoate + Ammonia + Hydrogen peroxide (R02923, EC 1.4.3.3). Catalysed by D-amino-acid oxidase: Daao2.
* D-Aspartate => Oxaloacetate. D-Aspartate + H2O + Oxygen <=> Oxaloacetate + Ammonia + Hydrogen peroxide (R00359, EC 1.4.3.1). Catalysed by D-aspartate oxidase: Daao1 (136414072).
* D-Glutamine => D-Glutamate. D-Glutamine + H2O <=> D-Glutamate + Ammonia (R01579, EC 3.5.1.2). Catalysed by glutaminase: GLS (136417251).
* D-Proline => 1-Pyrroline-2-carboxylate. D-Proline + Oxygen <=> 1-Pyrroline-2-carboxylate + Hydrogen peroxide (R02894, EC 1.4.3.3). Catalysed by D-amino-acid oxidase: Daao2.
